oleate beta-oxidation in Hypericibacter adhaerens
Subsystem of Hypericibacter-adhaerens (paromita98/RECONSTRUCTION-OF-GENOME-SCALE-METABOLIC-MODEL), a genome-scale metabolic model of Hypericibacter adhaerens. It holds 113 reactions and 18 genes.

1. Succinyl-CoA:acetyl-CoA C-acyltransferase (rxn00598_c0), EC 2.3.1.9, 2.3.1.16
   CoA + 3-Oxoadipyl-CoA → Acetyl-CoA + Succinyl-CoA  (cytosol)
   Genes: NZ_CP042582_1_4502391_4503671 or NZ_CP042582_1_4973085_4971922

2. Acetyl-CoA:acetyl-CoA C-acetyltransferase (rxn00178_c0), EC 2.3.1.9
   2 Acetyl-CoA ⇌ CoA + Acetoacetyl-CoA  (cytosol)
   Genes: NZ_CP042582_1_2041346_2042512 or NZ_CP042582_1_4502421_4503593 or NZ_CP042582_1_4973079_4971922 or NZ_CP042582_1_5308661_5309782 or NZ_CP042582_1_709560_708397

3. (S)-3-Hydroxybutanoyl-CoA:NAD+ oxidoreductase (rxn01451_c0), EC 1.1.1.35
   NAD + (S)-3-Hydroxybutyryl-CoA ⇌ H+ + NADH + Acetoacetyl-CoA  (cytosol)
   Genes: NZ_CP042582_1_2038860_2039690 or NZ_CP042582_1_4930486_4931340

4. acetyl-CoA:propanoyl-CoA 2-C-acetyltransferase (rxn00676_c0), EC 2.3.1.9, 2.3.1.16
   Acetyl-CoA + Propionyl-CoA ⇌ CoA + 2-Methylacetoacetyl-CoA  (cytosol)
   Genes: NZ_CP042582_1_4502391_4503671 or NZ_CP042582_1_4973085_4971922

5. butanoyl-CoA:acetyl-CoA C-butanoyltransferase (rxn00874_c0), EC 2.3.1.9, 2.3.1.16
   Acetyl-CoA + Butyryl-CoA ⇌ CoA + 3-Oxohexanoyl-CoA  (cytosol)
   Genes: NZ_CP042582_1_4502391_4503671 or NZ_CP042582_1_4973085_4971922

6. (S)-Hydroxyhexanoyl-CoA:NAD+ oxidoreductase (rxn03249_c0), EC 1.1.1.35
   NAD + (S)-Hydroxyhexanoyl-CoA ⇌ H+ + NADH + 3-Oxohexanoyl-CoA  (cytosol)
   Genes: NZ_CP042582_1_2038860_2039690 or NZ_CP042582_1_4930486_4931340

7. Octanoyl-CoA:acetyl-CoA C-acyltransferase (rxn02680_c0), EC 2.3.1.9, 2.3.1.16
   Acetyl-CoA + Octanoyl-CoA ⇌ CoA + 3-Oxodecanoyl-CoA  (cytosol)
   Genes: NZ_CP042582_1_4502391_4503671 or NZ_CP042582_1_4973085_4971922

8. (S)-Hydroxydecanoyl-CoA:NAD+ oxidoreductase (rxn03244_c0), EC 1.1.1.35
   NAD + (S)-Hydroxydecanoyl-CoA ⇌ H+ + NADH + 3-Oxodecanoyl-CoA  (cytosol)
   Genes: NZ_CP042582_1_2038860_2039690 or NZ_CP042582_1_4930486_4931340

9. myristoyl-CoA:acetylCoA C-myristoyltransferase (rxn02804_c0), EC 2.3.1.9, 2.3.1.16
   Acetyl-CoA + Myristoyl-CoA ⇌ CoA + 3-Oxopalmitoyl-CoA  (cytosol)
   Genes: NZ_CP042582_1_4502391_4503671 or NZ_CP042582_1_4973085_4971922

10. (S)-3-Hydroxyhexadecanoyl-CoA:NAD+ oxidoreductase (rxn03239_c0), EC 1.1.1.35
   NAD + (S)-3-Hydroxyhexadecanoyl-CoA ⇌ H+ + NADH + 3-Oxopalmitoyl-CoA  (cytosol)
   Genes: NZ_CP042582_1_2038860_2039690 or NZ_CP042582_1_4930486_4931340

11. Decanoyl-CoA:acetyl-CoA C-acyltransferase (rxn03243_c0), EC 2.3.1.9, 2.3.1.16
   Acetyl-CoA + Decanoyl-CoA ⇌ CoA + 3-Oxododecanoyl-CoA  (cytosol)
   Genes: NZ_CP042582_1_4502391_4503671 or NZ_CP042582_1_4973085_4971922

12. (S)-3-Hydroxydodecanoyl-CoA:NAD+ oxidoreductase (rxn03242_c0), EC 1.1.1.35
   NAD + (S)-3-Hydroxydodecanoyl-CoA ⇌ H+ + NADH + 3-Oxododecanoyl-CoA  (cytosol)
   Genes: NZ_CP042582_1_2038860_2039690 or NZ_CP042582_1_4930486_4931340

13. Hexanoyl-CoA:acetyl-CoA C-acyltransferase (rxn03248_c0), EC 2.3.1.9, 2.3.1.16
   Acetyl-CoA + Hexanoyl-CoA ⇌ CoA + 3-Oxooctanoyl-CoA  (cytosol)
   Genes: NZ_CP042582_1_4502391_4503671 or NZ_CP042582_1_4973085_4971922

14. (S)-Hydroxyoctanoyl-CoA:NAD+ oxidoreductase (rxn03246_c0), EC 1.1.1.35
   NAD + (S)-Hydroxyoctanoyl-CoA ⇌ H+ + NADH + 3-Oxooctanoyl-CoA  (cytosol)
   Genes: NZ_CP042582_1_2038860_2039690 or NZ_CP042582_1_4930486_4931340

15. rxn03796 (rxn03796_c0), EC 2.3.1.9, 2.3.1.16
   CoA + Benzoyl acetyl-CoA ⇌ H+ + Acetyl-CoA + Benzoyl-CoA  (cytosol)
   Genes: NZ_CP042582_1_4502391_4503671 or NZ_CP042582_1_4973085_4971922

16. Acyl-CoA:acetyl-CoA C-acyltransferase (rxn05831_c0), EC 2.3.1.9, 2.3.1.16
   Acetyl-CoA + Acyl-CoA ⇌ CoA + 3-Oxoacyl-CoA  (cytosol)
   Genes: NZ_CP042582_1_4502391_4503671 or NZ_CP042582_1_4973085_4971922

17. (3S)-3-Hydroxyacyl-CoA:NAD+ oxidoreductase (rxn06037_c0), EC 1.1.1.35
   NAD + (S)-3-Hydroxyacyl-CoA ⇌ H+ + NADH + 3-Oxoacyl-CoA  (cytosol)
   Genes: NZ_CP042582_1_2038860_2039690 or NZ_CP042582_1_4930486_4931340

18. Lauroyl-CoA:acetyl-CoA C-acyltransferase (rxn06510_c0), EC 2.3.1.9, 2.3.1.16
   Acetyl-CoA + Lauroyl-CoA ⇌ CoA + 3-Oxotetradecanoyl-CoA  (cytosol)
   Genes: NZ_CP042582_1_4502391_4503671 or NZ_CP042582_1_4973085_4971922

19. (S)-3-Hydroxytetradecanoyl-CoA:NAD+ oxidoreductase (rxn06777_c0), EC 1.1.1.35
   H+ + NADH + 3-Oxotetradecanoyl-CoA → NAD + (S)-3-Hydroxytetradecanoyl-CoA  (cytosol)
   Genes: NZ_CP042582_1_2038860_2039690 or NZ_CP042582_1_4930486_4931340

20. (S)-3-Hydroxytetradecanoyl-CoA hydro-lyase (rxn03241_c0), EC 4.2.1.17
   (S)-3-Hydroxytetradecanoyl-CoA ⇌ H2O + (2E)-Tetradecenoyl-CoA  (cytosol)
   Genes: NZ_CP042582_1_5863069_5863842

21. Tetradecanoyl-CoA:(acceptor) 2,3-oxidoreductase (rxn02803_c0), EC 1.3.8.8
   H+ + FAD + Myristoyl-CoA ⇌ FADH2 + (2E)-Tetradecenoyl-CoA  (cytosol)
   Genes: NZ_CP042582_1_106176_104449 or NZ_CP042582_1_4103295_4105016 or NZ_CP042582_1_5313077_5314786

22. rxn07681 (rxn07681_c0), EC 2.3.1.9, 2.3.1.16
   Acetyl-CoA + OPC6-CoA ⇌ CoA + 3-Oxo-OPC8-CoA  (cytosol)
   Genes: NZ_CP042582_1_4502391_4503671 or NZ_CP042582_1_4973085_4971922

23. rxn07680 (rxn07680_c0), EC 1.1.1.35
   NAD + 3-Hydroxy-OPC8-CoA ⇌ H+ + NADH + 3-Oxo-OPC8-CoA  (cytosol)
   Genes: NZ_CP042582_1_2038860_2039690 or NZ_CP042582_1_4930486_4931340

24. rxn07685 (rxn07685_c0), EC 2.3.1.9, 2.3.1.16
   Acetyl-CoA + OPC4-CoA ⇌ CoA + 3-Oxo-OPC6-CoA  (cytosol)
   Genes: NZ_CP042582_1_4502391_4503671 or NZ_CP042582_1_4973085_4971922

25. rxn07684 (rxn07684_c0), EC 1.1.1.35
   NAD + 3-Hydroxy-OPC6-CoA ⇌ H+ + NADH + 3-Oxo-OPC6-CoA  (cytosol)
   Genes: NZ_CP042582_1_2038860_2039690 or NZ_CP042582_1_4930486_4931340

26. rxn07689 (rxn07689_c0), EC 2.3.1.9, 2.3.1.16
   Acetyl-CoA + (+)-7-Isojasmonic acid CoA ⇌ CoA + 3-Oxo-OPC4-CoA  (cytosol)
   Genes: NZ_CP042582_1_4502391_4503671 or NZ_CP042582_1_4973085_4971922

27. rxn07688 (rxn07688_c0), EC 1.1.1.35
   NAD + 3-Hydroxy-OPC4-CoA ⇌ H+ + NADH + 3-Oxo-OPC4-CoA  (cytosol)
   Genes: NZ_CP042582_1_2038860_2039690 or NZ_CP042582_1_4930486_4931340

28. rxn07727 (rxn07727_c0), EC 2.3.1.9, 2.3.1.16
   Acetyl-CoA + (4Z,7Z,10Z,13Z,16Z,19Z)-Docosahexaenoyl-CoA ⇌ CoA + (6Z,9Z,12Z,15Z,18Z,21Z)-3-Oxotetracosahexa-6,9,12,15,18,21-enoyl-CoA  (cytosol)
   Genes: NZ_CP042582_1_4502391_4503671 or NZ_CP042582_1_4973085_4971922

29. rxn07726 (rxn07726_c0), EC 1.1.1.35, 1.1.1.211
   NAD + (6Z,9Z,12Z,15Z,18Z,21Z)-3-Hydroxytetracosahexa-6,9,12,15,18,21- enoyl-CoA ⇌ H+ + NADH + (6Z,9Z,12Z,15Z,18Z,21Z)-3-Oxotetracosahexa-6,9,12,15,18,21-enoyl-CoA  (cytosol)
   Genes: NZ_CP042582_1_5309825_5312161

30. rxn07743 (rxn07743_c0), EC 2.3.1.9, 2.3.1.16
   Acetyl-CoA + (4Z,7Z,10Z,13Z,16Z)-Docosapentaenoyl-CoA ⇌ CoA + (6Z,9Z,12Z,15Z,18Z)-3-Oxotetracosapenta-6,9,12,15,18-enoyl-CoA  (cytosol)
   Genes: NZ_CP042582_1_4502391_4503671 or NZ_CP042582_1_4973085_4971922

31. rxn07742 (rxn07742_c0), EC 1.1.1.35, 1.1.1.211
   NAD + (6Z,9Z,12Z,15Z,18Z)-3-Hydroxytetracosapenta-6,9,12,15,18-enoyl-CoA ⇌ H+ + NADH + (6Z,9Z,12Z,15Z,18Z)-3-Oxotetracosapenta-6,9,12,15,18-enoyl-CoA  (cytosol)
   Genes: NZ_CP042582_1_5309825_5312161

32. 7-methyl-3-oxo-6-octenoyl-CoA:acetyl-CoA C-acyltransferase (rxn07880_c0), EC 2.3.1.9, 2.3.1.16
   CoA + 7-Methyl-3-oxo-6-octenoyl-CoA ⇌ Acetyl-CoA + 5-Methylhex-4-enoyl-CoA  (cytosol)
   Genes: NZ_CP042582_1_4502391_4503671 or NZ_CP042582_1_4973085_4971922

33. 3-methylcrotonyl-CoA:acetyl-CoA C-acyltransferase (rxn07884_c0), EC 2.3.1.9, 2.3.1.16
   CoA + 5-Methyl-3-oxo-4-hexenoyl-CoA ⇌ H+ + Acetyl-CoA + Dimethylacryloyl-CoA  (cytosol)
   Genes: NZ_CP042582_1_4502391_4503671 or NZ_CP042582_1_4973085_4971922

34. 3-Hydroxyisopentyl-CoA hydro-lyase (rxn02888_c0), EC 4.2.1.17
   3-Hydroxyisovaleryl-CoA ⇌ H2O + H+ + Dimethylacryloyl-CoA  (cytosol)
   Genes: NZ_CP042582_1_5863069_5863842

35. Butanoate:CoA ligase (AMP-forming) (rxn00873_c0), EC 6.2.1.3
   ATP + CoA + Butyrate → PPi + H+ + AMP + Butyryl-CoA  (cytosol)
   Genes: NZ_CP042582_1_3287269_3285674

36. Palmitate:CoA ligase (AMP-forming) (rxn00947_c0), EC 6.2.1.3
   ATP + CoA + Palmitate → PPi + H+ + AMP + Palmitoyl-CoA  (cytosol)
   Genes: NZ_CP042582_1_3287269_3285674

37. Palmitoyl-CoA:oxygen 2-oxidoreductase (rxn00946_c0), EC 1.3.8.8
   H+ + FAD + Palmitoyl-CoA → FADH2 + (2E)-Hexadecenoyl-CoA  (cytosol)
   Genes: NZ_CP042582_1_106176_104449 or NZ_CP042582_1_4103295_4105016 or NZ_CP042582_1_5313077_5314786

38. (S)-3-Hydroxyhexadecanoyl-CoA hydro-lyase (rxn03240_c0), EC 4.2.1.17
   (S)-3-Hydroxyhexadecanoyl-CoA ⇌ H2O + (2E)-Hexadecenoyl-CoA  (cytosol)
   Genes: NZ_CP042582_1_5863069_5863842

39. 2-Methylpropanoyl-CoA:oxygen 2,3-oxidoreductase (rxn01923_c0), EC 1.3.8.1
   O2 + 2 Isobutyryl-CoA → 2 H2O + 2 Methacrylyl-CoA  (cytosol)
   Genes: NZ_CP042582_1_106176_104449 or NZ_CP042582_1_4103295_4105016 or NZ_CP042582_1_5313077_5314786

40. (S)-3-Hydroxyisobutyryl-CoA hydro-lyase (rxn02949_c0), EC 4.2.1.17
   H2O + Methacrylyl-CoA ⇌ (S)-3-Hydroxyisobutyryl-CoA  (cytosol)
   Genes: NZ_CP042582_1_5863069_5863842

41. Enoyl-CoA hydratase (rxn11152_c0), EC 4.2.1.17
   H2O + H+ + Methacrylyl-CoA ⇌ 3-Hydroxyisobutyryl-CoA  (cytosol)
   Genes: NZ_CP042582_1_5863069_5863842

42. (S)-3-Hydroxybutanoyl-CoA hydro-lyase (rxn02167_c0), EC 4.2.1.55
   (S)-3-Hydroxybutyryl-CoA ⇌ H2O + Crotonyl-CoA  (cytosol)
   Genes: NZ_CP042582_1_3232088_3231441 or NZ_CP042582_1_5069390_5068545

43. Butanoyl-CoA:oxygen 2-oxidoreductase (rxn00872_c0), EC 1.3.8.1
   Crotonyl-CoA + FADH2 → H+ + FAD + Butyryl-CoA  (cytosol)
   Genes: NZ_CP042582_1_106176_104449 or NZ_CP042582_1_4103295_4105016 or NZ_CP042582_1_5313077_5314786

44. (3R)-3-Hydroxybutanoyl-CoA hydro-lyase (rxn02168_c0), EC 4.2.1.55
   (R)-3-Hydroxybutanoyl-CoA ⇌ H2O + Crotonyl-CoA  (cytosol)
   Genes: NZ_CP042582_1_3232088_3231441 or NZ_CP042582_1_5069390_5068545

45. rxn03874 (rxn03874_c0), EC 4.2.1.55
   H2O + H+ + Crotonyl-CoA ⇌ 3-Hydroxybutanoyl-CoA  (cytosol)
   Genes: NZ_CP042582_1_3232088_3231441 or NZ_CP042582_1_5069390_5068545

46. 3-Hydroxypropionyl-CoA hydro-lyase (rxn02181_c0), EC 4.2.1.17
   3-Hydroxypropanoyl-CoA ⇌ H2O + Acrylyl-CoA  (cytosol)
   Genes: NZ_CP042582_1_5863069_5863842

47. (S)-2-methylbutanoyl-CoA:oxygen 2,3-oxidoreductase (rxn02268_c0), EC 1.3.8.1
   O2 + 2 2-Methylbutyryl-CoA → 2 H2O + 2 Tiglyl-CoA  (cytosol)
   Genes: NZ_CP042582_1_106176_104449 or NZ_CP042582_1_4103295_4105016 or NZ_CP042582_1_5313077_5314786

48. (2S,3S)-3-Hydroxy-2-methylbutanoyl-CoA hydro-liase (rxn02934_c0), EC 4.2.1.17
   2-methyl-3-hydroxy-butyryl-CoA ⇌ H2O + Tiglyl-CoA  (cytosol)
   Genes: NZ_CP042582_1_5863069_5863842

49. Enoyl-CoA-hydratase-1 (rxn13450_c0), EC 4.2.1.17
   H2O + H+ + Tiglyl-CoA ⇌ 3-Hydroxy-2-methyl-butyryl-CoA  (cytosol)
   Genes: NZ_CP042582_1_5863069_5863842

50. 3-cis-Dodecenoyl-CoA delta3-cis-delta2-trans-isomerase (rxn02869_c0), EC 5.3.3.8
   (3Z)-Dodecenoyl-CoA ⇌ H+ + (2E)-Dodecenoyl-CoA  (cytosol)
   Genes: NZ_CP042582_1_5309825_5312161

51. Lauroyl-CoA:(acceptor) 2,3-oxidoreductase (rxn02720_c0), EC 1.3.8.8
   H+ + FAD + Lauroyl-CoA ⇌ FADH2 + (2E)-Dodecenoyl-CoA  (cytosol)
   Genes: NZ_CP042582_1_106176_104449 or NZ_CP042582_1_4103295_4105016 or NZ_CP042582_1_5313077_5314786

52. (S)-3-Hydroxydodecanoyl-CoA hydro-lyase (rxn02911_c0), EC 4.2.1.17
   (S)-3-Hydroxydodecanoyl-CoA ⇌ H2O + (2E)-Dodecenoyl-CoA  (cytosol)
   Genes: NZ_CP042582_1_5863069_5863842

53. (S)-Hydroxydecanoyl-CoA hydro-lyase (rxn03245_c0), EC 4.2.1.17
   (S)-Hydroxydecanoyl-CoA ⇌ H2O + (2E)-Decenoyl-CoA  (cytosol)
   Genes: NZ_CP042582_1_5863069_5863842

54. Decanoyl-CoA:(acceptor) 2,3-oxidoreductase (rxn03253_c0), EC 1.3.8.8
   H+ + FAD + Decanoyl-CoA ⇌ FADH2 + (2E)-Decenoyl-CoA  (cytosol)
   Genes: NZ_CP042582_1_106176_104449 or NZ_CP042582_1_4103295_4105016 or NZ_CP042582_1_5313077_5314786

55. (S)-Hydroxyoctanoyl-CoA hydro-lyase (rxn03247_c0), EC 4.2.1.17
   (S)-Hydroxyoctanoyl-CoA ⇌ H2O + (2E)-Octenoyl-CoA  (cytosol)
   Genes: NZ_CP042582_1_5863069_5863842

56. Octanoyl-CoA:oxygen 2-oxidoreductase (rxn02679_c0), EC 1.3.8.8
   H+ + FAD + Octanoyl-CoA ⇌ FADH2 + (2E)-Octenoyl-CoA  (cytosol)
   Genes: NZ_CP042582_1_106176_104449 or NZ_CP042582_1_4103295_4105016 or NZ_CP042582_1_5313077_5314786

57. (S)-Hydroxyhexanoyl-CoA hydro-lyase (rxn03250_c0), EC 4.2.1.17
   (S)-Hydroxyhexanoyl-CoA ⇌ H2O + (2E)-Hexenoyl-CoA  (cytosol)
   Genes: NZ_CP042582_1_5863069_5863842

58. Hexanoyl-CoA:(acceptor) 2,3-oxidoreductase (rxn03251_c0), EC 1.3.8.8
   H+ + FAD + Hexanoyl-CoA ⇌ FADH2 + (2E)-Hexenoyl-CoA  (cytosol)
   Genes: NZ_CP042582_1_106176_104449 or NZ_CP042582_1_4103295_4105016 or NZ_CP042582_1_5313077_5314786

59. cis,cis-3,6-Dodecadienoyl-CoA delta3-cis-delta2-trans-isomerase (rxn03254_c0), EC 5.3.3.8
   cis,cis-3,6-Dodecadienoyl-CoA ⇌ trans,cis-Lauro-2,6-dienoyl-CoA  (cytosol)
   Genes: NZ_CP042582_1_5309825_5312161

60. 3alpha,7alpha,24-trihydroxy-5beta-cholestanoyl-CoA:NAD+ oxidoreductase (rxn03287_c0), EC 1.1.1.35
   NAD + 3alpha,7alpha,24-Trihydroxy-5beta-cholestanoyl-CoA ⇌ H+ + NADH + 3alpha,7alpha-Dihydroxy-5beta-24-oxocholestanoyl-CoA  (cytosol)
   Genes: NZ_CP042582_1_2038860_2039690 or NZ_CP042582_1_4930486_4931340

61. acetyl-CoA C-acyltransferase, putative / 3-ketoacyl-CoA thiolase, putative (rxn03288_c0), EC 2.3.1.9, 2.3.1.16
   CoA + 3alpha,7alpha-Dihydroxy-5beta-24-oxocholestanoyl-CoA → Propionyl-CoA + Chenodeoxyglycocholoyl-CoA  (cytosol)
   Genes: NZ_CP042582_1_4502391_4503671 or NZ_CP042582_1_4973085_4971922

62. 3alpha,7alpha,12alpha,24-tetrahydroxy-5beta-cholestanoyl-CoA:NAD+ oxidoreductase (rxn03289_c0), EC 1.1.1.35
   NAD + 3alpha,7alpha,12alpha,24-Tetrahydroxy-5beta-cholestanoyl-CoA ⇌ H+ + NADH + 3alpha,7alpha,12alpha-Trihydroxy-5beta-24-oxocholestanoyl-CoA  (cytosol)
   Genes: NZ_CP042582_1_2038860_2039690 or NZ_CP042582_1_4930486_4931340

63. 3alpha,7alpha,12alpha,24-tetrahydroxy-5beta-cholestanoyl-CoA:NAD+ oxidoreductase (rxn15495_c0), EC 1.1.1.35
   NAD + (24R,25R)-3alpha,7alpha,12alpha,24-Tetrahydroxy-5beta-cholestan-26- oyl-CoA ⇌ H+ + NADH + 3alpha,7alpha,12alpha-Trihydroxy-5beta-24-oxocholestanoyl-CoA  (cytosol)
   Genes: NZ_CP042582_1_2038860_2039690 or NZ_CP042582_1_4930486_4931340

64. (3S)-3-Hydroxyacyl-CoA:NAD+ oxidoreductase (rxn03860_c0), EC 1.1.1.35
   NAD + (Hydroxymethylphenyl)succinyl-CoA ⇌ H+ + NADH + Benzoylsuccinyl-CoA  (cytosol)
   Genes: NZ_CP042582_1_2038860_2039690 or NZ_CP042582_1_4930486_4931340

65. cis-2-Methyl-5-isopropylhexa-2,5-dienoyl-CoA hydro-lyase (rxn04274_c0), EC 4.2.1.17
   H2O + cis-2-Methyl-5-isopropylhexa-2,5-dienoyl-CoA ⇌ 3-Hydroxy-2,6-dimethyl-5-methylene-heptanoyl-CoA  (cytosol)
   Genes: NZ_CP042582_1_5863069_5863842

66. trans-2-Methyl-5-isopropylhexa-2,5-dienoyl-CoA hydro-lyase (rxn04275_c0), EC 4.2.1.17
   H2O + trans-2-Methyl-5-isopropylhexa-2,5-dienoyl-CoA ⇌ 3-Hydroxy-2,6-dimethyl-5-methylene-heptanoyl-CoA  (cytosol)
   Genes: NZ_CP042582_1_5863069_5863842

67. (S)-3-hydroxyacyl-CoA:NAD+ oxidoreductase (rxn04750_c0), EC 1.1.1.35
   H+ + NADH + 3-Oxoadipyl-CoA → NAD + (3S)-3-Hydroxyadipyl-CoA  (cytosol)
   Genes: NZ_CP042582_1_2038860_2039690 or NZ_CP042582_1_4930486_4931340

68. (3S)-3-hydroxyacyl-CoA hydro-lyase (rxn04751_c0), EC 4.2.1.17
   H2O + 5-Carboxy-2-pentenoyl-CoA ⇌ H+ + (3S)-3-Hydroxyadipyl-CoA  (cytosol)
   Genes: NZ_CP042582_1_5863069_5863842

69. FACOAL140(ISO) (rxn05247_c0), EC 6.2.1.3
   ATP + CoA + fa1 → PPi + AMP + fa1coa  (cytosol)
   Genes: NZ_CP042582_1_3287269_3285674

70. FACOAL150(anteiso) (rxn05248_c0), EC 6.2.1.3
   ATP + CoA + fa4 → PPi + AMP + fa4coa  (cytosol)
   Genes: NZ_CP042582_1_3287269_3285674

71. FACOAL150(ISO) (rxn05249_c0), EC 6.2.1.3
   ATP + CoA + fa3 → PPi + AMP + fa3coa  (cytosol)
   Genes: NZ_CP042582_1_3287269_3285674

72. FACOAL160(ISO) (rxn05250_c0), EC 6.2.1.3
   ATP + CoA + fa6 → PPi + AMP + fa6coa  (cytosol)
   Genes: NZ_CP042582_1_3287269_3285674

73. FACOAL170(anteiso) (rxn05251_c0), EC 6.2.1.3
   ATP + CoA + fa12 → PPi + AMP + fa12coa  (cytosol)
   Genes: NZ_CP042582_1_3287269_3285674

74. FACOAL170(ISO) (rxn05252_c0), EC 6.2.1.3
   ATP + CoA + fa11 → PPi + AMP + fa11coa  (cytosol)
   Genes: NZ_CP042582_1_3287269_3285674

75. acyl-coenzyme A ligase (rxn05736_c0), EC 6.2.1.3
   ATP + CoA + Myristic acid → PPi + H+ + AMP + Myristoyl-CoA  (cytosol)
   Genes: NZ_CP042582_1_3287269_3285674

76. (3S)-3-Hydroxyacyl-CoA hydro-lyase (rxn06216_c0), EC 4.2.1.17
   (S)-3-Hydroxyacyl-CoA ⇌ H2O + trans-2-Enoyl-CoA  (cytosol)
   Genes: NZ_CP042582_1_5863069_5863842

77. (3R)-3-Hydroxyacyl-CoA hydro-lyase (rxn06347_c0), EC 4.2.1.17
   (R)-3-Hydroxyacyl-CoA ⇌ H2O + cis-2,3-Dehydroacyl-CoA  (cytosol)
   Genes: NZ_CP042582_1_5863069_5863842

78. rxn07679 (rxn07679_c0), EC 4.2.1.17
   3-Hydroxy-OPC8-CoA ⇌ H2O + trans-2-Enoyl-OPC8-CoA  (cytosol)
   Genes: NZ_CP042582_1_5863069_5863842

79. rxn07683 (rxn07683_c0), EC 4.2.1.17
   3-Hydroxy-OPC6-CoA ⇌ H2O + trans-2-Enoyl-OPC6-CoA  (cytosol)
   Genes: NZ_CP042582_1_5863069_5863842

80. rxn07687 (rxn07687_c0), EC 4.2.1.17
   3-Hydroxy-OPC4-CoA ⇌ H2O + trans-2-Enoyl-OPC4-CoA  (cytosol)
   Genes: NZ_CP042582_1_5863069_5863842

81. 3-hydroxy-5-methylhex-4-enoyl-CoA hydro-lyase (rxn07882_c0), EC 4.2.1.17
   H2O + (2E)-5-Methylhexa-2,4-dienoyl-CoA ⇌ 3-Hydroxy-5-methylhex-4-enoyl-CoA  (cytosol)
   Genes: NZ_CP042582_1_5863069_5863842

82. 3-hydroxy-5-methylhex-4-enoyl-CoA:NAD+ oxidoreductase (rxn07883_c0), EC 1.1.1.35
   NAD + 3-Hydroxy-5-methylhex-4-enoyl-CoA ⇌ H+ + NADH + 5-Methyl-3-oxo-4-hexenoyl-CoA  (cytosol)
   Genes: NZ_CP042582_1_2038860_2039690 or NZ_CP042582_1_4930486_4931340

83. 3-hydroxyacyl-CoA dehydratase (3-hydroxyoctadecanoyl-CoA) (rxn08413_c0), EC 4.2.1.17
   (S)-3-Hydroxyoctadecanoyl-CoA ⇌ H2O + (2E)-Octadecenoyl-CoA  (cytosol)
   Genes: NZ_CP042582_1_5863069_5863842

84. fatty-acid-CoA ligase (decanoate transport via vectoral Co-A coupling) (rxn08448_c0), EC 6.2.1.3
   ATP [cytosol] + CoA [cytosol] + H+ [extracellular space] + Decanoate [extracellular space] → PPi [cytosol] + 2 H+ [cytosol] + AMP [cytosol] + Decanoyl-CoA [cytosol]
   Genes: NZ_CP042582_1_3287269_3285674

85. fatty-acid-CoA ligase (dodecanoate transport via vectoral Co-A coupling) (rxn08449_c0), EC 6.2.1.3
   ATP [cytosol] + CoA [cytosol] + H+ [extracellular space] + ddca [extracellular space] → PPi [cytosol] + 2 H+ [cytosol] + AMP [cytosol] + Lauroyl-CoA [cytosol]
   Genes: NZ_CP042582_1_3287269_3285674

86. fatty-acid-CoA ligase (tetradecanoate transport via vectoral Co-A coupling) (rxn08450_c0), EC 6.2.1.3
   ATP [cytosol] + CoA [cytosol] + H+ [extracellular space] + Myristic acid [extracellular space] → PPi [cytosol] + 2 H+ [cytosol] + AMP [cytosol] + Myristoyl-CoA [cytosol]
   Genes: NZ_CP042582_1_3287269_3285674

87. fatty-acid-CoA ligase (tetradecenoate transport via vectoral Co-A coupling) (rxn08451_c0), EC 6.2.1.3
   ATP [cytosol] + CoA [cytosol] + H+ [extracellular space] + tetradecenoate [extracellular space] → PPi [cytosol] + H+ [cytosol] + AMP [cytosol] + Tetradecenoyl-CoA [cytosol]
   Genes: NZ_CP042582_1_3287269_3285674

88. tetradecenoyl-coa cis-trans isomerization (rxn09288_c0), EC 5.3.3.8
   Tetradecenoyl-CoA → H+ + (2E)-Tetradecenoyl-CoA  (cytosol)
   Genes: NZ_CP042582_1_5309825_5312161

89. fatty-acid-CoA ligase (hexadecanoate transport via vectoral Co-A coupling) (rxn08452_c0), EC 6.2.1.3
   ATP [cytosol] + CoA [cytosol] + H+ [extracellular space] + Palmitate [extracellular space] → PPi [cytosol] + 2 H+ [cytosol] + AMP [cytosol] + Palmitoyl-CoA [cytosol]
   Genes: NZ_CP042582_1_3287269_3285674

90. fatty-acid-CoA ligase (hexadecenoate transport via vectoral Co-A coupling) (rxn08453_c0), EC 6.2.1.3
   ATP [cytosol] + CoA [cytosol] + H+ [extracellular space] + hexadecenoate [extracellular space] → PPi [cytosol] + H+ [cytosol] + AMP [cytosol] + Hexadecenoyl-CoA [cytosol]
   Genes: NZ_CP042582_1_3287269_3285674

91. hexadecenoyl-coa cis-trans isomerization (rxn08706_c0), EC 5.3.3.8
   Hexadecenoyl-CoA → H+ + (2E)-Hexadecenoyl-CoA  (cytosol)
   Genes: NZ_CP042582_1_5309825_5312161

92. fatty-acid-CoA ligase (octadecanoate transport via vectoral Co-A coupling) (rxn08454_c0), EC 6.2.1.3
   ATP [cytosol] + CoA [cytosol] + H+ [extracellular space] + ocdca [extracellular space] → PPi [cytosol] + 2 H+ [cytosol] + AMP [cytosol] + strcoa [cytosol]
   Genes: NZ_CP042582_1_3287269_3285674

93. fatty-acid-CoA ligase (octadecenoate transport via vectoral Co-A coupling) (rxn08455_c0), EC 6.2.1.3
   ATP [cytosol] + CoA [cytosol] + H+ [extracellular space] + octadecenoate [extracellular space] → PPi [cytosol] + H+ [cytosol] + AMP [cytosol] + Octadecenoyl-CoA [cytosol]
   Genes: NZ_CP042582_1_3287269_3285674

94. Octadecenoyl-coa cis-trans isomerization (rxn09038_c0), EC 5.3.3.8
   Octadecenoyl-CoA → (2E)-Octadecenoyl-CoA  (cytosol)
   Genes: NZ_CP042582_1_5309825_5312161

95. fatty-acid-CoA ligase (hexanoate transport via vectoral Co-A coupling) (rxn08456_c0), EC 6.2.1.3
   ATP [cytosol] + CoA [cytosol] + H+ [extracellular space] + Hexanoate [extracellular space] → PPi [cytosol] + 2 H+ [cytosol] + AMP [cytosol] + Hexanoyl-CoA [cytosol]
   Genes: NZ_CP042582_1_3287269_3285674

96. fatty-acid-CoA ligase (octanoate transport via vectoral Co-A coupling) (rxn08457_c0), EC 6.2.1.3
   ATP [cytosol] + CoA [cytosol] + H+ [extracellular space] + octanoate [extracellular space] → PPi [cytosol] + 2 H+ [cytosol] + AMP [cytosol] + Octanoyl-CoA [cytosol]
   Genes: NZ_CP042582_1_3287269_3285674

97. 3-hydroxyacyl-CoA dehydrogenase (3-oxooctadecanoyl-CoA) (rxn08700_c0), EC 1.1.1.35
   NAD + (S)-3-Hydroxyoctadecanoyl-CoA → H+ + NADH + 3-Oxostearoyl-CoA  (cytosol)
   Genes: NZ_CP042582_1_2038860_2039690 or NZ_CP042582_1_4930486_4931340

98. 3-ketoacyl-CoA thiolase (rxn08767_c0), EC 2.3.1.9, 2.3.1.16
   CoA + 3-Oxostearoyl-CoA → H+ + Acetyl-CoA + Palmitoyl-CoA  (cytosol)
   Genes: NZ_CP042582_1_4502391_4503671 or NZ_CP042582_1_4973085_4971922

99. octanoyl-CoA ligase (rxn09444_c0), EC 6.2.1.3
   ATP + CoA + octanoate → PPi + H+ + AMP + Octanoyl-CoA  (cytosol)
   Genes: NZ_CP042582_1_3287269_3285674

100. fatty-acid--CoA ligase (octadecynoate) (rxn09447_c0), EC 6.2.1.3
   ATP + CoA + octadecynoate → PPi + AMP + Octadecynoyl-CoA  (cytosol)
   Genes: NZ_CP042582_1_3287269_3285674

101. acyl-coenzyme A ligase (rxn09449_c0), EC 6.2.1.3
   ATP + CoA + ocdca → PPi + H+ + AMP + strcoa  (cytosol)
   Genes: NZ_CP042582_1_3287269_3285674

102. acyl-coenzyme A ligase (rxn09452_c0), EC 6.2.1.3
   ATP + CoA + ddca → PPi + H+ + AMP + Lauroyl-CoA  (cytosol)
   Genes: NZ_CP042582_1_3287269_3285674

103. fatty-acid--CoA ligase (decanoate), peroxisomal (rxn09453_c0), EC 6.2.1.3
   ATP + CoA + Decanoate → PPi + H+ + AMP + Decanoyl-CoA  (cytosol)
   Genes: NZ_CP042582_1_3287269_3285674

104. fatty-acid--CoA ligase (Iso-C16:1) (rxn10019_c0), EC 6.2.1.3
   ATP + CoA + Fatty acid (Iso-C16:1) ⇌ PPi + H+ + AMP + Iso-C16:1 CoA  (cytosol)
   Genes: NZ_CP042582_1_3287269_3285674

105. fatty-acid--CoA ligase (anteiso-C17:1) (rxn10020_c0), EC 6.2.1.3
   ATP + CoA + Fatty acid (Anteiso-C17:1) ⇌ PPi + H+ + AMP + Anteiso-C17:1 CoA  (cytosol)
   Genes: NZ_CP042582_1_3287269_3285674

106. fatty-acid--CoA ligase (Iso-C17:1) (rxn10021_c0), EC 6.2.1.3
   ATP + CoA + Fatty acid (Iso-C17:1) ⇌ PPi + H+ + AMP + Iso-C17:1 CoA  (cytosol)
   Genes: NZ_CP042582_1_3287269_3285674

107. fatty-acid--CoA ligase (Iso-C14:0) (rxn10404_c0), EC 6.2.1.3
   ATP + CoA + fa1 → PPi + AMP + Iso-C14:0 CoA  (cytosol)
   Genes: NZ_CP042582_1_3287269_3285674

108. fatty-acid--CoA ligase (anteiso-C15:0) (rxn10405_c0), EC 6.2.1.3
   ATP + CoA + fa4 → PPi + AMP + Anteiso-C15:0 CoA  (cytosol)
   Genes: NZ_CP042582_1_3287269_3285674

109. fatty-acid--CoA ligase (Iso-C15:0) (rxn10406_c0), EC 6.2.1.3
   ATP + CoA + fa3 → PPi + AMP + Iso-C15:0 CoA  (cytosol)
   Genes: NZ_CP042582_1_3287269_3285674

110. fatty-acid--CoA ligase (Iso-C16:0) (rxn10407_c0), EC 6.2.1.3
   ATP + CoA + fa6 → PPi + AMP + Iso-C16:0 CoA  (cytosol)
   Genes: NZ_CP042582_1_3287269_3285674

111. fatty-acid--CoA ligase (Iso-C17:0) (rxn10409_c0), EC 6.2.1.3
   ATP + CoA + fa11 → PPi + AMP + Iso-C17:0 CoA  (cytosol)
   Genes: NZ_CP042582_1_3287269_3285674

112. acyl coa transferase (c18:1(c9)) (rxn12282_c0), EC 6.2.1.3
   ATP + CoA + Oleate → PPi + H+ + AMP + cis-octadec-9-enoyl-coa  (cytosol)
   Genes: NZ_CP042582_1_3287269_3285674

113. 3-Hydroxy-2-methylpropanoate:NAD+ oxidoreductase (rxn15510_c0), EC 1.1.1.35
   NAD + (2R)-3-hydroxy-2-methylpropanoate ⇌ H+ + NADH + (2S)-2-methyl-3-oxopropanoate  (cytosol)
   Genes: NZ_CP042582_1_2038860_2039690 or NZ_CP042582_1_3379405_3378527 or NZ_CP042582_1_4930486_4931340